# Protein modification > phosphorylation > STE protein kinase superfamily > protein kinase (MAP3K-MEKK)

Organism: Prasinoderma coloniale
Source: MapMan bin assignment (PLAZA 5.0)

Genes assigned to this bin (1):
- PRCOL_00003172

Identifier: 18.4.2.2
Parent bin: Protein modification > phosphorylation > STE protein kinase superfamily
